# A6JFH7
Organism: Rattus norvegicus (translated from human by orthology)
Evidence: text mining, prediction, high-throughput screens or automatic expansion of pathway diagrams; not curated as such by hand
Identifier: A6JFH7

Text-mined or predicted regulation:
- Runx1 regulates transcription of A6JFH7 [PAZAR, DoRothEA confidence D; PMID 20019798]
- Transcription factors without a cited paper, each regulates transcription of A6JFH7: A0A8I5ZMQ8, Fos, Foxa1, Hnf4a [PAZAR, ReMap, DoRothEA confidence B]; A6HB98, A6HC66, A6IHU9, A6IXY6, Arnt, B0BMU5, Bmal1, Cdx2, Cebpb, Gata6, Maff, Onecut1, Pou4f2, Sox13 [ReMap, DoRothEA confidence D]; Ascl1 [ARACNe-GTEx, ReMap, DoRothEA confidence C]; Egr1, Esr1, Ets1, Foxp1, Gata2, Gata3, Prdm14, Spi1, Tal1, Tfap2c [PAZAR, DoRothEA confidence D]; Mafb [HOCOMOCO, ReMap, DoRothEA confidence C]